Scf00198.g12274 targets
Utricularia gibba, PlantRegMap

Method: promoter motif matches that lie in conserved elements or pass the FunTFBS conservation filter

Targets with a functional binding site (FunTFBS) (18):
Scf00021.g2926, Scf00641.g20359, Scf00396.g16934, Scf01099.g23713, Scf00908.g22646, Scf00350.g16037, Scf00068.g6655, Scf00167.g11282, Scf00843.g22187, Scf00001.g107, Scf00021.g2925, Scf00826.g22053, Scf00019.g2670, Scf00061.g6219, Scf00447.g17837, Scf00449.g17869, Scf00372.g16459, Scf00843.g22186

Targets with a motif in a conserved element (47):
Scf00001.g237, Scf00001.g238, Scf00001.g305, Scf00006.g1176, Scf00010.g1642, Scf00031.g3837, Scf00036.g4369, Scf00040.g4647, Scf00048.g5309, Scf00056.g5868, Scf00056.g5928, Scf00068.g6711, Scf00079.g7284, Scf00079.g7320, Scf00094.g8162, Scf00102.g8593, Scf00102.g8596, Scf00114.g9154, Scf00123.g9589, Scf00123.g9609, Scf00134.g10091, Scf00138.g10208, Scf00171.g11436, Scf00197.g12225, Scf00224.g13091,
Scf00242.g13591, Scf00251.g13801, Scf00277.g14471, Scf00290.g14766, Scf00290.g14767, Scf00343.g15891, Scf00348.g15992, Scf00376.g16533, Scf00472.g18227, Scf00503.g18707, Scf00779.g21672, Scf00801.g21878, Scf00818.g22007, Scf00858.g22292, Scf00858.g22293, Scf00940.g22840, Scf01023.g23316, Scf01104.g23738, Scf01130.g23854, Scf01186.g24084, Scf01231.g24246, Scf01271.g24365
